One subsystem of 2508289.5 (emmamglass/ProbioticsAndWomensHealth), a genome-scale metabolic model of Pandoraea commovens: 26 reactions and 32 genes.
The model file names no subsystems; reactions are grouped by the subsystem or pathway that their identifiers have in BiGG, VMH, KEGG or MetaCyc, so a group may be only a fragment of its pathway.
Gene identifiers with a prefix, such as pspu:NA29_21510, appear to be sequence matches in KEGG and can belong to other species.

- L-Adrenaline + H2O + O2 -> 3,4-Dihydroxymandelaldehyde + H2O2 + Methanamine in the cytosol. Adrenaline Oxidase (EC 1.4.3.4), encoded by pspu:NA29_21510.
- NADH + H+ + 3,4-Dihydroxymandelaldehyde <-> 3,4-Dihydroxyphenylethyleneglycol + NAD in the cytosol. 3,4-Dihydroxyphenylglycolaldehyde Reductase (EC 1.1.1.1), encoded by pspu:NA29_16180 or pspu:NA29_01940 or reh:H16_B1699 or trb:HB776_18375 or rpe:RPE_2019 or reh:H16_B0517 or bmyo:BG05_2495 or std:SPPN_10495 or rme:Rmet_4943 or cpra:CPter91_4523 or pspu:NA29_00220.
- L-Normetanephrine + H2O + O2 -> 3-Methoxy-4-hydroxyphenylglycolaldehyde + NH3 + H2O2 in the cytosol. Normetanephrine Oxidase (EC 1.4.3.4), encoded by pspu:NA29_21510.
- L-Metanephrine + H2O + O2 -> H2O2 + Methanamine + 3-Methoxy-4-hydroxyphenylglycolaldehyde in the cytosol. Metanephrine Oxidase (EC 1.4.3.4), encoded by pspu:NA29_21510.
- 3-Methoxytyramine + H2O + O2 -> 3-Methoxy-4-hydroxyphenylacetaldehyde + NH3 + H2O2 in the cytosol. 3-Methoxytyramine:Oxygen Oxidoreductase (Deaminating) (Copper-Containing) (EC 1.4.3.4), encoded by pspu:NA29_21510.
- Arterenol + H2O + O2 -> NH3 + H2O2 + 3,4-Dihydroxymandelaldehyde in the cytosol. Noradrenaline Oxidase (EC 1.4.3.4), encoded by pspu:NA29_21510.
- Homogentisate + O2 -> 4-Maleylacetoacetate + H+ in the cytosol. Homogentisate 1,2-dioxygenase (EC 1.13.11.5), encoded by pox:MB84_18035.
- 4-Maleylacetoacetate <-> Fumarylacetoacetate in the cytosol. Maleylacetoacetate Isomerase, Nucleus (EC 5.2.1.2), encoded by pox:MB84_07890 or nao:Y958_12105.
- Fumarylacetoacetate + H2O -> Fumarate + Acetoacetate + H+ in the cytosol. 4-Fumarylacetoacetate fumarylhydrola (EC 3.7.1.2), encoded by pspu:NA29_06460 or pspu:NA29_14870.
- 5-Carboxy-2-oxohept-3-enedioate + H+ -> 2-Hydroxyhepta-2,4-dienedioate + CO2 in the cytosol. 5-Oxopent-3-ene-1,2,5-tricarboxylate carboxy-lyase (EC 4.1.1.68), encoded by sti:Sthe_2803 or pspu:NA29_02875.
- 2-Oxohept-3-enedioate <-> 2-Hydroxyhepta-2,4-dienedioate in the cytosol. rxn02885 (EC 5.3.2.M1, 5.3.3.-), encoded by sti:Sthe_2803 or pspu:NA29_02875.
- H2O + 2-Hydroxyhepta-2,4-dienedioate <-> 2,4-Dihydroxyhept-2-enedioate in the cytosol. 2,4-dihydroxyhept-2-enedioate hydro-lyase (EC 4.2.1.-), encoded by pspu:NA29_02895 or bpt:Bpet2634.
- Pyruvate + 4-Oxobutanoate <-> 2,4-Dihydroxyhept-2-enedioate in the cytosol. rxn01203 (EC 4.1.2.-), encoded by pox:MB84_03040.
- H2O + 2-Oxohept-3-enedioate <-> 2,4-Dihydroxyhept-2-enedioate in the cytosol. rxn02883 (EC 4.2.1.-), encoded by pspu:NA29_02895 or bpt:Bpet2634.
- H+ + L-Tyrosine -> CO2 + Tyramine in the cytosol. L Tyrosine Carboxy Lyase Tyramine Forming (EC 4.1.1.25, 4.1.1.28), encoded by mag:amb2852.
- Tyramine + H2O + O2 -> 4-Hydroxyphenylacetaldehyde + NH3 + H2O2 in the cytosol. Tyramine:oxygen oxidoreductase(deaminating)(flavin-containing) (EC 1.4.3.21, 1.4.3.4, 1.4.3.6), encoded by pspu:NA29_21510.
- L-Dopa + H+ -> Dopamine + CO2 in the cytosol. 3,4-Dihydroxy-L-Phenylalanine Carboxy-Lyase (EC 4.1.1.25, 4.1.1.28), encoded by mag:amb2852.
- Dopamine + H2O + O2 -> Protocatechuatealdehyde + NH3 + H2O2 in the cytosol. 4-(2-Aminoethyl)-1,2-benzenediol:oxygen (EC 1.4.3.21, 1.4.3.4, 1.4.3.6), encoded by pspu:NA29_21510.
- O2 + Gentisate -> Maleylpyruvate + H+ in the cytosol. Gentisate:oxygen 1,2-oxidoreductase (decyclizing) (EC 1.13.11.4), encoded by pspu:NA29_07590.
- Maleylpyruvate <-> 3-Fumarylpyruvate in the cytosol. 3-Maleylpyruvate cis-trans-isomerase (EC 5.2.1.2, 5.2.1.4), encoded by bur:Bcep18194_A6140.
- 3-Fumarylpyruvate + H2O -> Pyruvate + H+ + Fumarate in the cytosol. 3-Fumarylpyruvate Fumarylhydrolase (EC 3.7.1.-, 3.7.1.20, 3.7.1.5), encoded by pspu:NA29_12440 or gjf:M493_07445 or pox:MB84_07895.
- O2 + L-Dopa -> 4-(L-Alanin-3-yl)-2-hydroxy-cis,cis-muconate 6-semialdehyde + H+ in the cytosol. 3,4-Dihydroxy-L-Phenylalanine:Oxygen 4,5-Oxidoreductase (Recyclizing) (EC 1.13.11.-, 1.13.11.29), encoded by pspu:NA29_25210.
- 3-Hydroxyphenylacetate + NADH + O2 + H+ -> Homoprotocatechuate + H2O + NAD in the cytosol. 3-Hydroxyphenylacetate,NADH:oxygen oxidoreductase (3-hydroxylating) (EC 1.14.13.3, 1.14.14.9), encoded by roa:Pd630_LPD00219.
- O2 + Homoprotocatechuate -> 5-Carboxymethyl-2-hydroxymuconic semialdehyde + H+ in the cytosol. 3,4-Dihydroxyphenylacetate:oxygen 2,3-oxidoreductase (decyclizing) (EC 1.13.11.15), encoded by pspu:NA29_02880.
- 5-Carboxymethyl-2-hydroxymuconic semialdehyde + H2O + NAD <-> 5-Carboxymethyl-2-hydroxymuconate + NADH + 2 H+ in the cytosol. 5-carboxymethyl-2-hydroxymuconic-semialdehyde:NAD+ oxidoreductase (EC 1.1.1.312, 1.2.1.45, 1.2.1.60), encoded by ppk:U875_00130.
- 4-Hydroxyphenylacetate + NADH + O2 + H+ -> Homoprotocatechuate + H2O + NAD in the cytosol. 4-hydroxyphenylacetate,NADH:oxygen oxidoreductase (3-hydroxylating) (EC 1.14.13.3, 1.14.14.9), encoded by roa:Pd630_LPD00219.

Genes: pspu:NA29_21510, pspu:NA29_06460, pspu:NA29_14870, pspu:NA29_16180, pspu:NA29_01940, reh:H16_B1699, trb:HB776_18375, rpe:RPE_2019, reh:H16_B0517, bmyo:BG05_2495, std:SPPN_10495, rme:Rmet_4943, cpra:CPter91_4523, pspu:NA29_00220, pox:MB84_18035, sti:Sthe_2803, pspu:NA29_02875, mag:amb2852, ppk:U875_00130, pspu:NA29_07590, bur:Bcep18194_A6140, pox:MB84_03040, pspu:NA29_12440, gjf:M493_07445, pox:MB84_07895, pspu:NA29_25210, pspu:NA29_02895, bpt:Bpet2634, pox:MB84_07890, nao:Y958_12105, roa:Pd630_LPD00219, pspu:NA29_02880

Subsystem: Tyrosine metabolism